Lipoate biosynthesis in Cedecea neteri SSMD04

Genome GCF_000757825.1 (Gammaproteobacteria); 3 of 3 orthologous groups present.

- LipA, Lipoate synthase (COG0320; EC 2.8.1.8): JT31_RS06380 (WP_038474741.1, 321 aa)
  [[Fe-S] cluster scaffold protein carrying a second [4Fe-4S](2+) cluster] + N(6)-octanoyl-L-lysyl-[protein] + 2 oxidized [2Fe-2S]-[ferredoxin] + 2 S-adenosyl-L-methionine + 4 H(+) = [[Fe-S] cluster scaffold protein] + N(6)-[(R)-dihydrolipoyl]-L-lysyl-[protein] + 4 Fe(3+) + 2 hydrogen sulfide + 2 5'-deoxyadenosine + 2 L-methionine + 2 reduced [2Fe-2S]-[ferredoxin]
- LipB, Lipoate-protein ligase B (COG0321; EC 2.3.1.181): JT31_RS06370 (WP_038474735.1, 214 aa)
  octanoyl-[ACP] + L-lysyl-[protein] = N(6)-octanoyl-L-lysyl-[protein] + holo-[ACP] + H(+)
- LplA, Lipoate-protein ligase A (COG0095; EC 6.3.1.20): JT31_RS09015 (WP_038475768.1, 338 aa)
  L-lysyl-[lipoyl-carrier protein] + (R)-lipoate + ATP = N(6)-[(R)-lipoyl]-L-lysyl-[lipoyl-carrier protein] + AMP + diphosphate + H(+)
